MapMan bin: Lipid metabolism > galactolipid and sulfolipid biosynthesis > phosphatidate phosphatase
Species: Brassica rapa
Database: MapMan bin assignment (PLAZA 5.0)
Identifier: 5.3.1
Parent bin: Lipid metabolism > galactolipid and sulfolipid biosynthesis

Genes assigned to this bin (6):
- BraA01t01860Z
- BraA01t04295Z
- BraA05t22730Z
- BraA06t27690Z
- BraA07t28767Z
- BraA09t37612Z
